Gut microbiome atlas model msp_0643: Vitamin B6 metabolism
Organism: unclassified Clostridiales 5 (metagenomic species pangenome msp_0643)
3 reactions.
The model file names no subsystems; reactions are grouped by the subsystem or pathway that their identifiers have in BiGG, VMH, KEGG or MetaCyc, so a group may be only a fragment of its pathway.

1. ATP:pyridoxal 5'-phosphotransferase, EC 2.7.1.35
   ATP + Pyridoxal -> ADP + Pyridoxal phosphate  (cytosol)

2. O-Phospho-4-hydroxy-L-threonine:2-oxoglutarate aminotransferase, EC 2.6.1.52
   2-Oxoglutarate + 4-(Phosphonooxy)-threonine <-> L-Glutamate + 2-Oxo-3-hydroxy-4-phosphobutanoate  (cytosol)

3. O-Phospho-4-hydroxy-L-threonine phospho-lyase (adding water), EC 4.2.3.1
   H2O + 4-(Phosphonooxy)-threonine -> Phosphate + H+ + 4-Hydroxy-L-threonine  (cytosol)